Organism: Magnetospirillum molischianum DSM 120. Proteins placed by automatic annotation (unreviewed entries).

Member: UDP-N-acetylglucosamine diphosphorylase (EC 2.7.7.23); glucosamine-1-phosphate N-acetyltransferase (EC 2.3.1.157). Genes: glmU (PHAMO_380042, H8FVI6)
  N-acetyl-alpha-D-glucosamine 1-phosphate + UTP + H(+) = UDP-N-acetyl-alpha-D-glucosamine + diphosphate [RHEA:13509]
  alpha-D-glucosamine 1-phosphate + acetyl-CoA = N-acetyl-alpha-D-glucosamine 1-phosphate + CoA + H(+) [RHEA:13725]
Member: UDP-3-O-(3-hydroxymyristoyl)glucosamine N-acyltransferase (EC 2.3.1.191). Genes: lpxD (PHAMO_220008, H8FRA2)
  a UDP-3-O-[(3R)-3-hydroxyacyl]-alpha-D-glucosamine + a (3R)-hydroxyacyl-[ACP] = a UDP-2-N,3-O-bis[(3R)-3-hydroxyacyl]-alpha-D-glucosamine + holo-[ACP] + H(+) [RHEA:53836]
Member: lipid-A-disaccharide synthase (EC 2.4.1.182). Genes: lpxB (PHAMO_220004, H8FR98)
  a lipid X + a UDP-2-N,3-O-bis[(3R)-3-hydroxyacyl]-alpha-D-glucosamine = a lipid A disaccharide + UDP + H(+) [RHEA:67828]

Pathway: LPS lipid A biosynthesis (bacterial outer membrane biogenesis) in Magnetospirillum molischianum DSM 120.
